O-Antigen nucleotide sugar biosynthesis - Thermodesulfatator indicus
KEGG pathway tid00541
Organism: Thermodesulfatator indicus (Prokaryotes > Bacteria > Thermodesulfobacteriota > Thermodesulfatator)
The steps and any description are KEGG's general ones. This genome's genes are matched to them by orthology.
Class: Metabolism > Glycan biosynthesis and metabolism

dTDP-L-Rha biosynthesis, Glc-1P => dTDP-L-Rha (module M00793, complete in this genome)
Step 1: D-Glucose 1-phosphate => dTDP-glucose. dTTP + D-Glucose 1-phosphate <=> Diphosphate + dTDP-glucose (R02328, EC 2.7.7.24). Catalysed by glucose-1-phosphate thymidylyltransferase: Thein_0729.
Step 2: dTDP-glucose => dTDP-4-oxo-6-deoxy-D-glucose. dTDP-glucose <=> dTDP-4-oxo-6-deoxy-D-glucose + H2O (R06513, EC 4.2.1.46). Catalysed by dTDP-glucose 4,6-dehydratase: Thein_0726.
Step 3: dTDP-4-oxo-6-deoxy-D-glucose <=> dTDP-4-dehydro-beta-L-rhamnose (R06514, EC 5.1.3.13). Catalysed by dTDP-4-dehydrorhamnose 3,5-epimerase: Thein_0727.
Step 4: dTDP-4-dehydro-beta-L-rhamnose => dTDP-L-rhamnose. dTDP-L-rhamnose + NADP+ <=> dTDP-4-dehydro-beta-L-rhamnose + NADPH + H+ (R02777, EC 1.1.1.133). Catalysed by dTDP-4-dehydrorhamnose reductase: Thein_0725.

CMP-Pse5Ac7Ac biosynthesis, UDP-GlcNAc => CMP-Pse5Ac7Ac (module M01007, partly present)
Step 1: UDP-N-acetyl-alpha-D-glucosamine => UDP-2-acetamido-2,6-dideoxy-beta-L-arabino-hexos-4-ulose. UDP-N-acetyl-alpha-D-glucosamine <=> UDP-2-acetamido-2,6-dideoxy-beta-L-arabino-hexos-4-ulose + H2O (R09697, EC 4.2.1.115). Catalysed by UDP-N-acetylglucosamine 4,6-dehydratase: Thein_0445.
Step 2: UDP-2-acetamido-2,6-dideoxy-beta-L-arabino-hexos-4-ulose => UDP-4-amino-4,6-dideoxy-N-acetyl-beta-L-altrosamine. Reaction R09825. No gene is listed for this step.
Step 3: UDP-4-amino-4,6-dideoxy-N-acetyl-beta-L-altrosamine => UDP-2,4-bis(acetamido)-2,4,6-trideoxy-beta-L-altropyranose. Reaction R09842. No gene is listed for this step.
Step 4: UDP-2,4-bis(acetamido)-2,4,6-trideoxy-beta-L-altropyranose => 2,4-Bis(acetamido)-2,4,6-trideoxy-beta-L-altropyranose. UDP-2,4-bis(acetamido)-2,4,6-trideoxy-beta-L-altropyranose + H2O <=> 2,4-Bis(acetamido)-2,4,6-trideoxy-beta-L-altropyranose + UDP (R09834, EC 3.6.1.57). Catalysed by UDP-2,4-diacetamido-2,4,6-trideoxy-beta-L-altropyranose hydrolase: Thein_0448.
Step 5: 2,4-Bis(acetamido)-2,4,6-trideoxy-beta-L-altropyranose => Pseudaminic acid. 2,4-Bis(acetamido)-2,4,6-trideoxy-beta-L-altropyranose + Phosphoenolpyruvate + H2O <=> Pseudaminic acid + Orthophosphate (R09841, EC 2.5.1.97). Catalysed by pseudaminic acid synthase: Thein_0449.
Step 6: Pseudaminic acid => CMP-pseudaminic acid. Reaction R09843. No gene is listed for this step.

UDP-GalNAcA biosynthesis, UDP-GlcNAc => UDP-GalNAcA (module M01036, partly present)
Step 1: UDP-N-acetyl-alpha-D-glucosamine => UDP-N-acetyl-2-amino-2-deoxy-D-glucuronate. Reaction R00421. No gene is listed for this step.
Step 2: UDP-N-acetyl-2-amino-2-deoxy-D-glucuronate <=> UDP-N-acetyl-D-galactosaminuronic acid (R08706, EC 5.1.3.45). Catalysed by UDP-N-acetylglucosamine/UDP-N-acetyl-alpha-D-glucosaminouronate 4-epimerase: Thein_0015.
Step 3: From the substrate of step 1: UDP-N-acetyl-alpha-D-glucosamine <=> UDP-N-acetyl-D-galactosamine (R00418, EC 5.1.3.7). Catalysed by UDP-N-acetylglucosamine/UDP-N-acetyl-alpha-D-glucosaminouronate 4-epimerase: Thein_0015.
Step 4: UDP-N-acetyl-D-galactosamine => UDP-N-acetyl-D-galactosaminuronic acid. Reaction R06894. No gene is listed for this step.

Further reactions
UDP-glucose => UDP-glucuronate. UDP-glucose + H2O + 2 NAD+ <=> UDP-glucuronate + 2 NADH + 2 H+ (R00286, EC 1.1.1.22). Catalysed by UDPglucose 6-dehydrogenase: Thein_1210.
UDP-2-acetamido-2-deoxy-alpha-D-ribo-hex-3-uluronate => UDP-2-acetamido-3-amino-2,3-dideoxy-alpha-D-glucuronate. UDP-2-acetamido-2-deoxy-alpha-D-ribo-hex-3-uluronate + L-Glutamate <=> UDP-2-acetamido-3-amino-2,3-dideoxy-alpha-D-glucuronate + 2-Oxoglutarate (R10141, EC 2.6.1.98). Catalysed by UDP-2-acetamido-2-deoxy-ribo-hexuluronate aminotransferase: Thein_0712.
D-Mannose 1-phosphate <=> GDP-mannose. GTP + D-Mannose 1-phosphate <=> Diphosphate + GDP-mannose (R00885, EC 2.7.7.13). Catalysed by mannose-1-phosphate guanylyltransferase / mannose-6-phosphate isomerase: Thein_0887.
D-Glucose 1-phosphate <=> UDP-glucose. UTP + D-Glucose 1-phosphate <=> Diphosphate + UDP-glucose (R00289, EC 2.7.7.9). Catalysed by UTP--glucose-1-phosphate uridylyltransferase: Thein_2140.
N-Acetyl-alpha-D-glucosamine 1-phosphate => UDP-N-acetyl-alpha-D-glucosamine. UTP + N-Acetyl-alpha-D-glucosamine 1-phosphate <=> Diphosphate + UDP-N-acetyl-alpha-D-glucosamine (R00416, EC 2.7.7.23). Catalysed by bifunctional UDP-N-acetylglucosamine pyrophosphorylase / glucosamine-1-phosphate N-acetyltransferase: Thein_1336, Thein_1096.

Other genes on the map
Thein_1682: UDP-glucose 4-epimerase [K01784; EC 5.1.3.2]
Thein_1217: NAD-dependent epimerase/dehydratase [K08679; EC 5.1.3.6]

Modules complete in this genome
CMP-KDO biosynthesis, ribulose-5P => CMP-KDO (M00063)
dTDP-L-Rha biosynthesis, Glc-1P => dTDP-L-Rha (M00793)
